Coenzyme F0 biosynthesis in Streptomyces coryli

Class: Cofactor biosynthesis. Proteins placed by automatic annotation (unreviewed entries).

Member: 5-amino-6-(D-ribitylamino)uracil--L-tyrosine 4-hydroxyphenyl transferase (EC 2.5.1.147); 7,8-didemethyl-8-hydroxy-5-deazariboflavin synthase (EC 4.3.1.32). Genes: G5C51_31745 (A0A6G4UAP7)
  5-amino-6-(D-ribitylamino)uracil + L-tyrosine + S-adenosyl-L-methionine = 5-amino-5-(4-hydroxybenzyl)-6-(D-ribitylimino)-5,6-dihydrouracil + 2-iminoacetate + 5'-deoxyadenosine + L-methionine + H(+) [RHEA:55200]
  5-amino-5-(4-hydroxybenzyl)-6-(D-ribitylimino)-5,6-dihydrouracil + S-adenosyl-L-methionine = 7,8-didemethyl-8-hydroxy-5-deazariboflavin + 5'-deoxyadenosine + L-methionine + NH4(+) + H(+) [RHEA:55204]
